Rsad2
Organism: Rattus norvegicus (translated from human by orthology)
Identifier: A0A0H2UHF4

Regulation collected from pathway and interaction resources:
- Irf1 induces transcription of Rsad2 [ExTRI, NTNU.Curated; PMID 20308629, 22547704]
- Foxp3 regulates transcription of Rsad2 [HTRIdb; PMID 20554955]
- Zbtb16 induces transcription of Rsad2 [SIGNOR; PMID 19523849]
- Transcription factors without a cited paper, each regulates transcription of Rsad2: Irf9 [ARACNe-GTEx, HOCOMOCO, KEGG, DoRothEA confidence B]
- Binding partners, no direction known: Vapa [HINT, IntAct, Lit-BM-17; PMID 21957124, 22045669]